Organism: Eggerthia catenaformis OT 569 = DSM 20559. Proteins placed by automatic annotation (unreviewed entries).

Other members. Genes: HMPREF9943_01384 (M2NE30), HMPREF9943_01320 (M2PLG4), HMPREF9943_01385 (M2PLN1)

Pathway: sucrose metabolism (glycan biosynthesis) in Eggerthia catenaformis OT 569 = DSM 20559.
